Path2Models BMID000000141885: Phenylpropanoid biosynthesis
Organism: Marinomonas sp. (strain MWYL1)
8 reactions and 10 genes.
The model assigns no subsystems; reactions are grouped by the KEGG pathway of their KEGG reaction, so a group may be only a fragment of its pathway. Arrows are two-way because the pipeline did not curate directions.

- H(+) + S-adenosyl-L-homocysteine + feruloyl-CoA ⇌ S-adenosyl-L-methionine + caffeoyl-CoA in the intracellular. S-Adenosyl-L-methionine:caffeoyl-CoA 3-O-methyltransferase (EC 2.1.1.104), encoded by Mmwyl1_2374 or Mmwyl1_2598 or MetaCyc_GHKD_2416_MONOMER or MetaCyc_GHKD_2658_MONOMER.
- H(+) + S-adenosyl-L-homocysteine + sinapoyl-CoA(4-) ⇌ S-adenosyl-L-methionine + 5-hydroxy-feruloyl-CoA in the intracellular. S-adenosyl-L-methionine:caffeoyl-CoA 3-O-methyltransferase (EC 2.1.1.104), encoded by Mmwyl1_2374 or Mmwyl1_2598.
- 4-hydroxycinnamyl alcohol ⇌ p-hydroxyphenyl lignin in the intracellular. Donor:hydrogen-peroxide oxidoreductase (EC 1.11.1.21, 1.11.1.7), encoded by Mmwyl1_1585.
- coniferol ⇌ guaiacyl lignin in the intracellular. Donor:hydrogen-peroxide oxidoreductase (EC 1.11.1.21, 1.11.1.7), encoded by Mmwyl1_1585.
- sinapyl alcohol ⇌ syringal lignin in the intracellular. Donor:hydrogen-peroxide oxidoreductase (EC 1.11.1.21, 1.11.1.7), encoded by Mmwyl1_1585.
- H2O + cis-beta-D-glucosyl-2-hydroxycinnamate ⇌ cis-2-coumarate + D-glucopyranose in the intracellular. beta-D-Glucosyl-2-coumarinate glucohydrolase (EC 3.2.1.21), encoded by Mmwyl1_0214 or Mmwyl1_2761 or Mmwyl1_3059 or Mmwyl1_4295.
- H2O + coumarin ⇌ H(+) + cis-2-coumarate in the intracellular. R04999, no gene assigned.
- diphosphate(3-) + AMP + feruloyl-CoA ⇌ CoA + ATP + ferulate in the intracellular. Ferulate:CoA ligase (AMP-forming) (EC 6.2.1.12, 6.2.1.34), encoded by MetaCyc_GHKD_3079_MONOMER.

Genes: Mmwyl1_2374, Mmwyl1_2598, MetaCyc_GHKD_2416_MONOMER, MetaCyc_GHKD_2658_MONOMER, Mmwyl1_1585, Mmwyl1_0214, Mmwyl1_2761, Mmwyl1_3059, Mmwyl1_4295, MetaCyc_GHKD_3079_MONOMER